Lyases: carbon-carbon lyases (EC 4.1) in the metabolic network seed_Seed171101_1 of Streptococcus pneumoniae (strain ATCC BAA-255 / R6)

- 3-dehydro-L-gulonate-6-phosphate carboxy-lyase (rxn04928): 3-dehydro-L-gulonate 6-phosphate + H(+) => L-xylulose 5-phosphate + CO2 [cytoplasm]. Genes: peg.2238. EC 4.1.1.85
- phosphate:oxaloacetate carboxy-lyase (adding phosphate;phosphoenolpyruvate-forming) (rxn00251): CO2 + phosphoenolpyruvate + H2O <=> H(+) + oxaloacetate + phosphate [cytoplasm]. Genes: peg.974. EC 4.1.1.31
- N-[(R)-4'-Phosphopantothenoyl]-L-cysteine carboxy-lyase (rxn02341): H(+) + N-[(R)-4-phosphopantothenoyl]-L-cysteine => CO2 + (R)-4'-phosphopantetheine [cytoplasm]. Genes: peg.1110 and peg.2219. EC 4.1.1.36
- 1-(5-phospho-D-ribosyl)-5-amino-4-imidazolecarboxylate carboxy-lyase (rxn02938): H(+) + 5-amino-1-(5-phospho-D-ribosyl)imidazole-4-carboxylate => 5-amino-1-(5-phospho-beta-D-ribosyl)imidazole + CO2 [cytoplasm]. Genes: peg.2075 and peg.2138. EC 4.1.1.21, 5.4.99.18
- 2-Acetolactate carboxy-lyase (rxn02113): (2S)-2-acetolactate + H(+) => ACTN + CO2 [cytoplasm]. Genes: peg.1248. EC 4.1.1.5
- 1-(2-Carboxyphenylamino)-1-deoxy-D-ribulose-5-phosphate carboxy-lyase(cyclizing) (rxn02507): 1-(2-carboxyphenylamino)-1-deoxy-D-ribulose 5-phosphate + H(+) => CO2 + (1S,2R)-1-C-(indol-3-yl)glycerol 3-phosphate + H2O [cytoplasm]. Genes: peg.1632. EC 4.1.1.48
- Sedoheptulose 1,7-bisphosphate D-glyceraldehyde-3-phosphate-lyase (rxn01334): D-erythrose 4-phosphate + dihydroxyacetone phosphate <=> D-sedoheptulose 1,7-bisphosphate [cytoplasm]. Genes: peg.530. EC 4.1.2.13
- chorismate pyruvate-lyase (amino-accepting; anthranilate-forming) (rxn00726): chorismate + NH4(+) => anthranilate + H(+) + pyruvate + H2O [cytoplasm]. Genes: peg.1634 and peg.2182. EC 4.1.3.27
- ATP:(R)-5-diphosphomevalonate carboxy-lyase (adding ATP; isopentenyl-diphosphate-forming) (rxn00829): ATP + (R)-5-diphosphomevalonate => ADP + CO2 + isopentenyl diphosphate + phosphate [cytoplasm]. Genes: peg.2262. EC 4.1.1.33
- orotidine-5'-phosphate carboxy-lyase (UMP-forming) (rxn00710): orotidine 5'-phosphate + H(+) => UMP + CO2 [cytoplasm]. Genes: peg.613. EC 4.1.1.23
- D-fructose-1,6-bisphosphate D-glyceraldehyde-3-phosphate-lyase (glycerone-phosphate-forming) (rxn00786): beta-D-fructose 1,6-bisphosphate <=> D-glyceraldehyde 3-phosphate + dihydroxyacetone phosphate [cytoplasm]. Genes: peg.530. EC 4.1.2.13
- D-tagatose 1,6-bisphosphate D-glyceraldehyde-3-phosphate-lyase (glycerone-phosphate-forming) (rxn00787): D-tagatofuranose 1,6-bisphosphate <=> D-glyceraldehyde 3-phosphate + dihydroxyacetone phosphate [cytoplasm]. Genes: peg.1072. EC 4.1.2.40
- 4-hydroxy-2-oxoglutarate glyoxylate-lyase (pyruvate-forming) (rxn00328): 4-hydroxy-2-oxoglutarate <=> pyruvate + glyoxylate [cytoplasm]. Genes: peg.287. EC 4.1.3.16, 4.1.3.17, 4.1.3.42
- 2-amino-4-hydroxy-6-(D-erythro-1,2,3-trihydroxypropyl)-7,8-dihydropteridine glycolaldehyde-lyase (rxn02504): Dihydroneopterin <=> 6-hydroxymethyl-7,8-dihydropterin + glycolaldehyde [cytoplasm]. Genes: peg.269. EC 4.1.2.25
- (1S,2R)-1-C-(indol-3-yl)glycerol 3-phosphate D-glyceraldehyde-3-phosphate-lyase (rxn01682): D-glyceraldehyde 3-phosphate + indole <=> (1S,2R)-1-C-(indol-3-yl)glycerol 3-phosphate [cytoplasm]. Genes: peg.1629 and peg.1630. EC 4.1.2.8, 4.2.1.20
- 2-dehydro-3-deoxy-D-gluconate-6-phosphate D-glyceraldehyde-3-phosphate-lyase (rxn03884): D-glyceraldehyde 3-phosphate + pyruvate <=> 2-dehydro-3-deoxy-6-phospho-D-gluconate [cytoplasm]. Genes: peg.287. EC 4.1.2.14, 4.1.2.55
- 2-deoxy-D-ribose-5-phosphate acetaldehyde-lyase (D-glyceraldehyde-3-phosphate-forming) (rxn00784): D-glyceraldehyde 3-phosphate + acetaldehyde <=> 2-deoxy-D-ribose 5-phosphate [cytoplasm]. Genes: peg.745. EC 4.1.2.4
- L-Fuculose-1-phosphate lactaldehyde-lyase (rxn01620): L-fuculose 1-phosphate <=> (S)-lactaldehyde + dihydroxyacetone phosphate [cytoplasm]. Genes: peg.2275. EC 4.1.2.17
- L-lysine carboxy-lyase (cadaverine-forming) (rxn00322): L-lysine + H(+) => CO2 + cadaverine [cytoplasm]. Genes: peg.816. EC 4.1.1.18
- meso-2,6-diaminoheptanedioate carboxy-lyase (L-lysine-forming) (rxn00313): H(+) + meso-2,6-diaminopimelate => L-lysine + CO2 [cytoplasm]. Genes: peg.1790. EC 4.1.1.20
- D-ribulose 5-phosphate formate-lyase (L-3,4-dihydroxybutan-2-one 4-phosphate-forming) (rxn05040): D-ribulose 5-phosphate => 1-deoxy-L-glycero-tetrulose 4-phosphate + H(+) + formate [cytoplasm]. Genes: peg.162. EC 4.1.99.12
- D-Fructose 1-phosphate D-glyceraldehyde-3-phosphate-lyase (rxn01870): beta-D-fructose 1-phosphate <=> D-glyceraldehyde + dihydroxyacetone phosphate [cytoplasm]. Genes: peg.530. EC 4.1.2.13
- L-aspartate 1-carboxy-lyase (beta-alanine-forming) (rxn00346): L-aspartate + H(+) => CO2 + beta-alanine [cytoplasm]. EC 4.1.1.11
- 2-oxo-4-hydroxy-4-carboxy-5-ureidoimidazoline decarboxylase (rxn04456): (S)-2-oxo-4-hydroxy-4-carboxy-5-ureidoimidazoline + H(+) => CO2 + allantoin [cytoplasm]. EC 4.1.1.-
- 4-amino-4-deoxychorismate pyruvate-lyase (rxn03841): 4-amino-4-deoxychorismate => H(+) + pyruvate + 4-aminobenzoate [cytoplasm]. Genes: peg.582. EC 4.1.3.38
- Chorismate pyruvate-lyase (amino-accepting) (rxn00727): chorismate + L-glutamine => anthranilate + H(+) + pyruvate + L-glutamate [cytoplasm]. Genes: peg.1634 and peg.2182. EC 4.1.3.27
- L-arginine carboxy-lyase (agmatine-forming) (rxn00405): H(+) + L-arginine => CO2 + agmatine [cytoplasm]. Genes: peg.816. EC 4.1.1.19
